L-valine biosynthesis in Embleya hyalina

Class: Amino-acid biosynthesis. Proteins placed by automatic annotation (unreviewed entries).

Sub-pathway: L-valine from pyruvate
Step 1 of 4: acetolactate synthase (EC 2.2.1.6). Genes: EHYA_08874 (A0A401Z2P1), ilvH (EHYA_08875, A0A401Z2Y6)
  2 pyruvate + H(+) = (2S)-2-acetolactate + CO2 [RHEA:25249]
Step 2 of 4: ketol-acid reductoisomerase (NADP(+)) (EC 1.1.1.86); ketol-acid reductoisomerase [NAD(P)(+)] (EC 1.1.1.383). Genes: ilvC1 (EHYA_08876, A0A401Z2Q9)
  (2R)-2,3-dihydroxy-3-methylbutanoate + NADP(+) = (2S)-2-acetolactate + NADPH + H(+) [RHEA:22068]
  (2R,3R)-2,3-dihydroxy-3-methylpentanoate + NADP(+) = (S)-2-ethyl-2-hydroxy-3-oxobutanoate + NADPH + H(+) [RHEA:13493]
Step 3 of 4: dihydroxy-acid dehydratase (EC 4.2.1.9). Genes: ilvD (EHYA_05000, A0A401YRT1)
  (2R,3R)-2,3-dihydroxy-3-methylpentanoate = (S)-3-methyl-2-oxopentanoate + H2O [RHEA:27694]
  (2R)-2,3-dihydroxy-3-methylbutanoate = 3-methyl-2-oxobutanoate + H2O [RHEA:24809]
Step 4 of 4: branched-chain-amino-acid transaminase (EC 2.6.1.42). Genes: ilvE (EHYA_05837, A0A401YU67), ilvE (EHYA_08888, A0A401Z2S8)
  L-valine + 2-oxoglutarate = 3-methyl-2-oxobutanoate + L-glutamate [RHEA:24813]
  L-leucine + 2-oxoglutarate = 4-methyl-2-oxopentanoate + L-glutamate [RHEA:18321]
  L-isoleucine + 2-oxoglutarate = (S)-3-methyl-2-oxopentanoate + L-glutamate [RHEA:24801]
